# Oxidative phosphorylation - Planococcus sp. Y42
KEGG pathway pmar00190
Organism: Planococcus sp. Y42 (Prokaryotes > Bacteria > Bacilli > Planococcus)
Projected from a reference pathway through KEGG orthologs, so not all of it need apply to this organism.
Class: Metabolism > Energy metabolism

Reactions
* Succinate + Quinone => Fumarate + Hydroquinone. Quinone + Succinate <=> Hydroquinone + Fumarate (R02164, EC 1.3.5.1). Catalysed by succinate dehydrogenase flavoprotein subunit: B0X71_06960; succinate dehydrogenase iron-sulfur subunit: B0X71_06965; succinate dehydrogenase cytochrome b subunit: B0X71_06955.

Other genes on the map
* B0X71_16490: FAD-dependent oxidoreductase [K03885; EC 1.6.5.9]
* B0X71_06035: FAD-dependent oxidoreductase [K03885; EC 1.6.5.9]
* B0X71_06095: FAD-dependent oxidoreductase [K03885; EC 1.6.5.9]
* B0X71_09305: menaquinol-cytochrome C reductase [K03886; EC 7.1.1.8]
* B0X71_11395: menaquinol-cytochrome C reductase [K03886; EC 7.1.1.8]
* B0X71_11390: cytochrome b6 [K03887; EC 7.1.1.8]
* B0X71_11385: cytochrome C oxidase Cbb3 [K03888; EC 7.1.1.8]
* B0X71_12510: protoheme IX farnesyltransferase [K02257; EC 2.5.1.141]
* B0X71_12490: cytochrome c oxidase subunit IVB [K02277; EC 7.1.1.9]
* B0X71_12495: cytochrome (ubi)quinol oxidase subunit III [K02276; EC 7.1.1.9]
* B0X71_11070: cytochrome C [K02274; EC 7.1.1.9]
* B0X71_12500: cytochrome c oxidase subunit I [K02274; EC 7.1.1.9]
* B0X71_10075: cytochrome C [K02274; EC 7.1.1.9]
* B0X71_11065: cytochrome B5 [K02275; EC 7.1.1.9]
* B0X71_12505: cytochrome c oxidase subunit II [K02275; EC 7.1.1.9]
* B0X71_10070: cytochrome C oxidase subunit II [K02275; EC 7.1.1.9]
* B0X71_12515: heme A synthase [K02259; EC 1.17.99.9]
* B0X71_04570: cytochrome ubiquinol oxidase subunit I [K00425; EC 7.1.1.7]
* B0X71_04575: cytochrome D ubiquinol oxidase subunit II [K00426; EC 7.1.1.7]
* B0X71_14980: F0F1 ATP synthase subunit alpha [K02111; EC 7.1.2.2, 7.2.2.1]
* B0X71_14970: F0F1 ATP synthase subunit beta [K02112; EC 7.1.2.2, 7.2.2.1]
* B0X71_14975: F0F1 ATP synthase subunit gamma [K02115]
* B0X71_14985: F0F1 ATP synthase subunit delta [K02113]
* B0X71_14965: F0F1 ATP synthase subunit epsilon [K02114]
* B0X71_15000: F0F1 ATP synthase subunit A [K02108]
* B0X71_14990: ATP synthase F0 subunit B [K02109]
* B0X71_14995: F0F1 ATP synthase subunit C [K02110]
* B0X71_02420: manganese-dependent inorganic pyrophosphatase [K15986; EC 3.6.1.1]
* B0X71_05775: pyrophosphatase PpaX [K06019; EC 3.6.1.1]
* B0X71_12700: RNA degradosome polyphosphate kinase [K00937; EC 2.7.4.1]

Modules complete in this genome
* Cytochrome bc1 complex respiratory unit (M00151)
* Cytochrome c oxidase, prokaryotes (M00155)
* F-type ATPase, prokaryotes and chloroplasts (M00157)
